A KEGG organism pathway
Organism: Acetivibrio clariflavus (Prokaryotes > Bacteria > Clostridia > Acetivibrio)
Projected from a reference pathway through KEGG orthologs, so not all of it need apply to this organism.

[Reactions]
- L-Glutamate <=> Ammonia + 2-Oxoglutarate. L-Glutamate + NADP+ + H2O <=> 2-Oxoglutarate + Ammonia + NADPH + H+ (R00248, EC 1.4.1.13, 1.4.1.4). Catalysed by glutamate dehydrogenase (NADP+): Clocl_0082; glutamate synthase (NADPH) large chain: Clocl_0016; glutamate synthase (NADPH) small chain: Clocl_0015, Clocl_0079.
- L-Glutamine + 2-Oxoglutarate => L-Glutamate. 2 L-Glutamate + NADP+ <=> L-Glutamine + 2-Oxoglutarate + NADPH + H+ (R00114, EC 1.4.1.13). Catalysed by glutamate synthase (NADPH) large chain: Clocl_0016; glutamate synthase (NADPH) small chain: Clocl_0015, Clocl_0079.
- L-Glutamate => L-Glutamine. ATP + L-Glutamate + Ammonia <=> ADP + Orthophosphate + L-Glutamine (R00253, EC 6.3.1.2). Catalysed by glutamine synthetase: Clocl_1346, Clocl_3945.
- L-Glutamine => Ammonia + L-Glutamate. L-Glutamine + H2O <=> L-Glutamate + Ammonia (R00256, EC 6.3.5.5). Catalysed by carbamoyl-phosphate synthase large subunit: Clocl_2391, Clocl_3349; carbamoyl-phosphate synthase small subunit: Clocl_2392.
- L-Glutamine => Carbamoyl phosphate. 2 ATP + L-Glutamine + HCO3- + H2O <=> 2 ADP + Orthophosphate + L-Glutamate + Carbamoyl phosphate (R00575, EC 6.3.5.5). Catalysed by carbamoyl-phosphate synthase large subunit: Clocl_2391, Clocl_3349; carbamoyl-phosphate synthase small subunit: Clocl_2392.
- 2-Oxoglutaramate => 2-Oxoglutarate. 2-Oxoglutaramate + H2O <=> 2-Oxoglutarate + Ammonia (R00269, EC 3.5.1.3). Catalysed by omega-amidase: Clocl_1384.
- L-Glutamine => D-Glucosamine 6-phosphate. L-Glutamine + D-Fructose 6-phosphate <=> L-Glutamate + D-Glucosamine 6-phosphate (R00768, EC 2.6.1.16). Catalysed by glutamine---fructose-6-phosphate transaminase (isomerizing): Clocl_2979.
- L-Glutamine => 5-Phosphoribosylamine. 5-Phosphoribosylamine + Diphosphate + L-Glutamate <=> L-Glutamine + 5-Phospho-alpha-D-ribose 1-diphosphate + H2O (R01072, EC 2.4.2.14). Catalysed by amidophosphoribosyltransferase: Clocl_3070, Clocl_3346.
- 2-Oxosuccinamate => Oxaloacetate. 2-Oxosuccinamate + H2O <=> Oxaloacetate + Ammonia (R00348, EC 3.5.1.3). Catalysed by omega-amidase: Clocl_1384.
- L-Aspartate <=> Oxaloacetate. L-Aspartate + 2-Oxoglutarate <=> Oxaloacetate + L-Glutamate (R00355, EC 2.6.1.1). Catalysed by aspartate aminotransferase: Clocl_1804; aspartate aminotransferase: Clocl_2562.
- L-Aspartate => Oxaloacetate. L-Aspartate + H2O + Oxygen <=> Oxaloacetate + Ammonia + Hydrogen peroxide (R00357, EC 1.4.3.16). Catalysed by L-aspartate oxidase: Clocl_4214.
- L-Aspartate => L-Asparagine. ATP + L-Aspartate + Ammonia <=> AMP + Diphosphate + L-Asparagine (R00483, EC 6.3.1.1). Catalysed by aspartate--ammonia ligase: Clocl_1088.
- L-Aspartate => Fumarate. L-Aspartate <=> Fumarate + Ammonia (R00490, EC 4.3.1.1). Catalysed by aspartate ammonia-lyase: Clocl_1573.
- L-Aspartate <=> L-Asparagine. ATP + L-Aspartate + L-Glutamine + H2O <=> AMP + Diphosphate + L-Asparagine + L-Glutamate (R00578, EC 6.3.5.4). Catalysed by asparagine synthase (glutamine-hydrolysing): Clocl_2585.
- L-Aspartate => N6-(1,2-Dicarboxyethyl)-AMP. GTP + IMP + L-Aspartate <=> GDP + Orthophosphate + N6-(1,2-Dicarboxyethyl)-AMP (R01135, EC 6.3.4.4). Catalysed by adenylosuccinate synthase: Clocl_3289.
- N6-(1,2-Dicarboxyethyl)-AMP => Fumarate. N6-(1,2-Dicarboxyethyl)-AMP <=> Fumarate + AMP (R01083, EC 4.3.2.2). Catalysed by adenylosuccinate lyase: Clocl_1803.
- L-Aspartate => N-Carbamoyl-L-aspartate. Carbamoyl phosphate + L-Aspartate <=> Orthophosphate + N-Carbamoyl-L-aspartate (R01397, EC 2.1.3.2). Catalysed by aspartate carbamoyltransferase catalytic subunit: Clocl_2395.
- L-Aspartate => N-(L-Arginino)succinate. ATP + L-Citrulline + L-Aspartate <=> AMP + Diphosphate + N-(L-Arginino)succinate (R01954, EC 6.3.4.5). Catalysed by argininosuccinate synthase: Clocl_1223.
- N-(L-Arginino)succinate => Fumarate. N-(L-Arginino)succinate <=> Fumarate + L-Arginine (R01086, EC 4.3.2.1). Catalysed by argininosuccinate lyase: Clocl_1222.

This pathway is Alanine, aspartate and glutamate metabolism - Acetivibrio clariflavus.
KEGG pathway ccl00250
Class: Metabolism > Amino acid metabolism
